Organism: Vibrio scophthalmi. Proteins placed by automatic annotation (unreviewed entries).

Sub-pathway: 7,8-dihydroneopterin triphosphate from GTP
Step 1 of 1: GTP cyclohydrolase I (EC 3.5.4.16). Genes: gch1 (VSVS05_03474, A0A1B1NV07)
  GTP + H2O = 7,8-dihydroneopterin 3'-triphosphate + formate + H(+) [RHEA:17473]

Pathway: 7,8-dihydroneopterin triphosphate biosynthesis (cofactor biosynthesis) in Vibrio scophthalmi.
